Selenocysteinyl-tRNA(Sec) biosynthesis in Iocasia frigidifontis

Class: Aminoacyl-tRNA biosynthesis. Proteins placed by automatic annotation (unreviewed entries).

Sub-pathway: L-seryl-tRNA(Sec) from L-serine and tRNA(Sec)
Step 1 of 1: serine--tRNA ligase (EC 6.1.1.11). Genes: serS (GM661_00230, A0A8A7K453)
  tRNA(Ser) + L-serine + ATP = L-seryl-tRNA(Ser) + AMP + diphosphate + H(+) [RHEA:12292]
  tRNA(Sec) + L-serine + ATP = L-seryl-tRNA(Sec) + AMP + diphosphate + H(+) [RHEA:42580]
